MapMan bin: Cytoskeleton organisation > microfilament network > myosin microfilament-based motor protein activities > class XI myosin
Species: Quercus lobata
Database: MapMan bin assignment (PLAZA 5.0)
Identifier: 20.2.4.1
Parent bin: Cytoskeleton organisation > microfilament network > myosin microfilament-based motor protein activities

Genes assigned to this bin (9):
- QL09p037649
- QL02p061523
- LOC115960533 (myosin-6-like)
- LOC115993131 (myosin-17-like)
- QL06p022241
- XIC (Myosin family protein with Dil domain-containing protein)
- QL04p000770
- QL02p017143
- QL04p000920
